Oxidoreductases: acting on CH or CH2 groups (EC 1.17) in the metabolic network bigg_iJN1463 of Pseudomonas putida (strain ATCC 47054 / DSM 6125 / CFBP 8728 / NCIMB 11950 / KT2440)

- Dihydrodipicolinate reductase (NADPH) (DHDPRy): NADPH + H(+) + (S)-2,3-dihydrodipicolinate => NADP(+) + (S)-2,3,4,5-tetrahydrodipicolinate [cytoplasm]. Genes: PP_4725. EC 1.17.1.8
- Hypoxanthine dehydrogenase (HXAND): NAD(+) + hypoxanthine + H2O => NADH + xanthine + H(+) [cytoplasm]. Genes: PP_4279 and PP_4278. EC 1.17.1.4
- Ribonucleoside-diphosphate reductase (ADP) (RNDR1): ADP + Thioredoxin => [thioredoxin]-disulfide + dADP + H2O [cytoplasm]. Genes: (PP_5215 and PP_1179 and PP_1177) or (PP_5069 and PP_1179 and PP_1177) or (PP_1179 and PP_1177 and PP_0510). EC 1.17.4.1
- Ribonucleoside-diphosphate reductase (GDP) (RNDR2): GDP + Thioredoxin => [thioredoxin]-disulfide + dGDP + H2O [cytoplasm]. Genes: (PP_5215 and PP_1179 and PP_1177) or (PP_5069 and PP_1179 and PP_1177) or (PP_1179 and PP_1177 and PP_0510). EC 1.17.4.1
- Ribonucleoside-diphosphate reductase (CDP) (RNDR3): CDP + Thioredoxin => [thioredoxin]-disulfide + dCDP + H2O [cytoplasm]. Genes: (PP_5215 and PP_1179 and PP_1177) or (PP_5069 and PP_1179 and PP_1177) or (PP_1179 and PP_1177 and PP_0510). EC 1.17.4.1
- Ribonucleoside-diphosphate reductase (UDP) (RNDR4): UDP + Thioredoxin => [thioredoxin]-disulfide + dUDP + H2O [cytoplasm]. Genes: (PP_5215 and PP_1179 and PP_1177) or (PP_5069 and PP_1179 and PP_1177) or (PP_1179 and PP_1177 and PP_0510). EC 1.17.4.1
- Xanthine dehydrogenase (XAND): NAD(+) + xanthine + H2O => urate + NADH + H(+) [cytoplasm]. Genes: PP_4279 and PP_4278. EC 1.17.1.4
- 1-hydroxy-2-methyl-2-(E)-butenyl 4-diphosphate reductase (ipdp) (IPDPS): NADH + 1-hydroxy-2-methyl-2-(E)-butenyl 4-diphosphate => NAD(+) + isopentenyl diphosphate + H2O [cytoplasm]. Genes: PP_0606. EC 1.17.1.2
- 1-hydroxy-2-methyl-2-(E)-butenyl 4-diphosphate reductase (dmpp) (DMPPS): NADH + 1-hydroxy-2-methyl-2-(E)-butenyl 4-diphosphate => dimethylallyl diphosphate + NAD(+) + H2O [cytoplasm]. Genes: PP_0606. EC 1.17.1.2
- Formate dehydrogenase (FDH): NAD(+) + formate => NADH + CO2 [cytoplasm]. Genes: (PP_0489 and PP_0492 and PP_0491 and PP_0490) or (PP_2186 and PP_2185 and PP_2184 and PP_2183). EC 1.17.1.9
